BOC
Organism: Macaca mulatta

Ligands in cell-cell communication lists:
DHH: listed by ConnectomeDB2025; inferred from the human pair; PMID 20519495
IHH: listed by ConnectomeDB2025; inferred from the human pair; PMID 20519495
SHH: listed by ConnectomeDB2025; inferred from the human pair; PMID 16647304, 17086203